MapMan bin: Cell wall organisation > sporopollenin > biosynthesis > medium-chain fatty acid hydroxylase (DEX2)
Species: Cucumis sativus L.
Database: MapMan bin assignment (PLAZA 5.0)
Identifier: 21.8.1.7
Parent bin: Cell wall organisation > sporopollenin > biosynthesis

Genes assigned to this bin (1):
- CsaV3_3G008000
